Ascorbate and aldarate metabolism - Modestobacter italicus
KEGG pathway mmar00053
Organism: Modestobacter italicus (Prokaryotes > Bacteria > Actinomycetota > Modestobacter)
The steps and any description are KEGG's general ones. This genome's genes are matched to them by orthology.
Class: Metabolism > Carbohydrate metabolism

## Reactions
* UDP-glucose => UDP-glucuronate. UDP-glucose + H2O + 2 NAD+ <=> UDP-glucuronate + 2 NADH + 2 H+ (R00286, EC 1.1.1.22). Catalysed by UDPglucose 6-dehydrogenase: rkpK (MODMU_0460), rkpK (MODMU_2684).
* beta-D-Glucuronoside => D-Glucuronate. H2O + beta-D-Glucuronoside <=> D-Glucuronate + Alcohol (R01478, EC 3.2.1.31). Catalysed by beta-glucuronidase: uidA (MODMU_2198), uidA (MODMU_3019).
* L-Ribulose 5-phosphate <=> D-Xylulose 5-phosphate (R05850, EC 5.1.3.4). Catalysed by L-ribulose-5-phosphate 4-epimerase: MODMU_0252.
* D-Glucuronolactone <=> D-Glucarate. D-Glucuronolactone + NAD+ + 2 H2O <=> D-Glucarate + NADH + H+ (R02957, EC 1.2.1.3). Catalysed by aldehyde dehydrogenase (NAD+): MODMU_2923, ald (MODMU_4802).
* 2,5-Dioxopentanoate <=> 2-Oxoglutarate. 2,5-Dioxopentanoate + NADP+ + H2O <=> 2-Oxoglutarate + NADPH + H+ (R00264, EC 1.2.1.3). Catalysed by aldehyde dehydrogenase (NAD+): MODMU_2923, ald.
* D-Galacturonate => D-Galactaro-1,5-lactone. D-Galacturonate + NAD+ <=> D-Galactaro-1,5-lactone + NADH + H+ (R10841, EC 1.1.1.203). Catalysed by uronate dehydrogenase: MODMU_4786.

## Compounds on the reference map, across all species
Pyruvate; 2-Oxoglutarate; UDP-glucose; Ascorbate; GDP-mannose; myo-Inositol; UDP-glucuronate; D-Glucuronate; D-Arabinose; D-Xylulose 5-phosphate; L-Arabinose; D-Galacturonate; 2,5-Dioxopentanoate; L-Arabinonate; D-Tagaturonate; UDP-D-galacturonate; 3-Dehydro-L-gulonate; D-Arabinono-1,4-lactone; 5-Dehydro-4-deoxy-D-glucarate; 2-Dehydro-3-deoxy-L-arabinonate; L-Gulonate; D-Glucarate; D-Arabinonate; D-Galactarate; L-Gulono-1,4-lactone; Monodehydroascorbate; L-Ribulose 5-phosphate; L-Arabinono-1,4-lactone; L-Galactono-1,4-lactone; 2-Hydroxy-3-oxopropanoate; Threonate; L-Galactose; GDP-L-galactose; D-Glucuronolactone; beta-D-Glucuronoside; 3-Dehydro-L-threonate; L-xylo-Hexulonolactone; L-Xylulose 5-phosphate; 2-Dehydro-3-deoxy-D-xylonate; 2-Dehydro-3-deoxy-D-glucarate; 1-Phospho-alpha-D-galacturonate; (4R,5S)-4,5,6-Trihydroxy-2,3-dioxohexanoate; D-Glucuronate 1-phosphate; L-Xylonate; L-Lyxonate; Dehydroascorbate; Dehydro-D-arabinono-1,4-lactone; 3-Dehydro-L-gulonate 6-phosphate; L-Gulose; L-Gulose 1-phosphate; GDP-L-gulose; beta-L-Galactose 1-phosphate; L-Galactonate; L-Ascorbate 6-phosphate; D-Galactaro-1,5-lactone; D-Galactaro-1,4-lactone; L-Galactono-1,5-lactone

## Modules complete in this genome
* UDP-GlcA/GalA biosynthesis, UDP-Glc => UDP-GlcA => UDP-GalA (M00999)

## Related pathways
* Citrate cycle (TCA cycle); Pentose and glucuronate interconversions; Fructose and mannose metabolism; Amino sugar and nucleotide sugar metabolism; Glyoxylate and dicarboxylate metabolism
